Asparagine Biosynthesis (PW405328)

Organism: Providencia rettgeri DSM 1131
Category: Metabolic
Propagated by homology from PW000813

Compounds and other labels in the diagram
Adenosine monophosphate; Adenosine triphosphate; Ammonium; Hydrogen Ion; L-Asparagine; L-Aspartic acid; L-Glutamic acid; L-Glutamine; Oxalacetic acid; Oxoglutaric acid; Pyrophosphate; Water

Summary
Asparagine is an amino acid used in protein synthesis, specifically the biosynthesis of glycoproteins. In E.coli, L-asparagine can be synthesized from L-aspartic acid by either utilizing asparagine synthetase B with L-glutamine or ammonia. Both reactions are driven by ATP however the reaction with ammonia utilizes both asparagine synthetase B and aspartate-ammonia ligase.